Organism: Myroides albus. Proteins placed by automatic annotation (unreviewed entries).

Sub-pathway: CoA from (R)-pantothenate
Step 1 of 5: pantothenate kinase (EC 2.7.1.33). Genes: coaX (GJV76_02940, A0A6I3LGY5)
  (R)-pantothenate + ATP = (R)-4'-phosphopantothenate + ADP + H(+) [RHEA:16373]
Step 3 of 5: phosphopantothenoylcysteine decarboxylase (EC 4.1.1.36); phosphopantothenate--cysteine ligase (CTP) (EC 6.3.2.5). Genes: coaBC (GJV76_09600, A0A6I3LP00)
  N-[(R)-4-phosphopantothenoyl]-L-cysteine + H(+) = (R)-4'-phosphopantetheine + CO2 [RHEA:16793]
  (R)-4'-phosphopantothenate + L-cysteine + CTP = N-[(R)-4-phosphopantothenoyl]-L-cysteine + CMP + diphosphate + H(+) [RHEA:19397]
Step 4 of 5: pantetheine-phosphate adenylyltransferase (EC 2.7.7.3). Genes: coaD (GJV76_08230, A0A6I3LQ85)
  (R)-4'-phosphopantetheine + ATP + H(+) = 3'-dephospho-CoA + diphosphate [RHEA:19801]
Step 5 of 5: dephospho-CoA kinase (EC 2.7.1.24). Genes: coaE (GJV76_06435, A0A6I3LH06)
  3'-dephospho-CoA + ATP = ADP + CoA + H(+) [RHEA:18245]

Pathway: coenzyme A biosynthesis (cofactor biosynthesis) in Myroides albus.
